Organism: Actinacidiphila oryziradicis. Proteins placed by automatic annotation (unreviewed entries).

Member: glycine hydroxymethyltransferase (EC 2.1.2.1). Genes: glyA (FCI23_36230, A0A4U0S2Z7), glyA (FCI23_09770, A0A4U0SU85), glyA (FCI23_21470, A0A4U0T7V9)
  (6R)-5,10-methylene-5,6,7,8-tetrahydrofolate + glycine + H2O = (6S)-5,6,7,8-tetrahydrofolate + L-serine [RHEA:15481]
Member: methylenetetrahydrofolate reductase (NADH) (EC 1.5.1.54); methylenetetrahydrofolate reductase [NAD(P)H] (EC 1.5.1.20). Genes: metF (FCI23_15200, A0A4U0SLX6), FCI23_21765 (A0A4U0T7Q4)
  (6S)-5-methyl-5,6,7,8-tetrahydrofolate + NAD(+) = (6R)-5,10-methylene-5,6,7,8-tetrahydrofolate + NADH + H(+) [RHEA:19821]
Member: methylenetetrahydrofolate dehydrogenase (NADP(+)) (EC 1.5.1.5); methenyltetrahydrofolate cyclohydrolase (EC 3.5.4.9). Genes: folD (FCI23_29030, A0A4U0SFW0), folD (FCI23_21775, A0A4U0SMN1)
  (6R)-5,10-methylene-5,6,7,8-tetrahydrofolate + NADP(+) = (6R)-5,10-methenyltetrahydrofolate + NADPH [RHEA:22812]
  (6R)-5,10-methenyltetrahydrofolate + H2O = (6R)-10-formyltetrahydrofolate + H(+) [RHEA:23700]
Member: methenyltetrahydrofolate cyclohydrolase (EC 3.5.4.9); methylenetetrahydrofolate dehydrogenase (NADP(+)) (EC 1.5.1.5). Genes: folD (FCI23_02330, A0A4U0SS44)
  (6R)-5,10-methenyltetrahydrofolate + H2O = (6R)-10-formyltetrahydrofolate + H(+) [RHEA:23700]
  (6R)-5,10-methylene-5,6,7,8-tetrahydrofolate + NADP(+) = (6R)-5,10-methenyltetrahydrofolate + NADPH [RHEA:22812]

Pathway: tetrahydrofolate interconversion (one-carbon metabolism) in Actinacidiphila oryziradicis.
